Siroheme biosynthesis in Saccharopolyspora spinosa

Class: Porphyrin-containing compound metabolism. Proteins placed by automatic annotation (unreviewed entries).

Sub-pathway: sirohydrochlorin from precorrin-2
Step 1 of 1: precorrin-2 dehydrogenase (EC 1.3.1.76). Genes: A8926_7676 (A0A2N3Y9A6)
  precorrin-2 + NAD(+) = sirohydrochlorin + NADH + 2 H(+) [RHEA:15613]
